NAD(+) biosynthesis in Ferroacidibacillus organovorans

Class: Cofactor biosynthesis. Proteins placed by automatic annotation (unreviewed entries).

Sub-pathway: iminoaspartate from L-aspartate (oxidase route)
Step 1 of 1: L-aspartate oxidase (EC 1.4.3.16). Genes: ATW55_12970 (A0A101XSW8), B2M26_03565 (A0A1V4EVX1)
  L-aspartate + O2 = iminosuccinate + H2O2 [RHEA:25876]

Sub-pathway: nicotinate D-ribonucleotide from nicotinate
Step 1 of 1: nicotinate phosphoribosyltransferase (EC 6.3.4.21). Genes: ATW55_05140 (A0A101XPJ3), B2M26_09085 (A0A1V4ES53)
  5-phospho-alpha-D-ribose 1-diphosphate + nicotinate + ATP + H2O = nicotinate beta-D-ribonucleotide + ADP + phosphate + diphosphate [RHEA:36163]

Sub-pathway: quinolinate from L-kynurenine
Step 2 of 3: kynureninase (EC 3.7.1.3). Genes: kynU (B2M26_10220, A0A1V4ESS1)
  3-hydroxy-L-kynurenine + H2O = 3-hydroxyanthranilate + L-alanine + H(+) [RHEA:25143]
  L-kynurenine + H2O = anthranilate + L-alanine + H(+) [RHEA:16813]

Sub-pathway: quinolinate from iminoaspartate
Step 1 of 1: quinolinate synthase (EC 2.5.1.72). Genes: nadA (ATW55_12960, A0A124IWC3), nadA (B2M26_03575, A0A1V4EVW4)
  iminosuccinate + dihydroxyacetone phosphate = quinolinate + phosphate + 2 H2O + H(+) [RHEA:25888]

Sub-pathway: nicotinate D-ribonucleotide from quinolinate
Step 1 of 1: nicotinate-nucleotide diphosphorylase (carboxylating) (EC 2.4.2.19). Genes: ATW55_12965 (A0A124IWC5), B2M26_03570 (A0A1V4EVR4)
  nicotinate beta-D-ribonucleotide + CO2 + diphosphate = quinolinate + 5-phospho-alpha-D-ribose 1-diphosphate + 2 H(+) [RHEA:12733]

Sub-pathway: deamido-NAD(+) from nicotinate D-ribonucleotide
Step 1 of 1: nicotinate-nucleotide adenylyltransferase (EC 2.7.7.18). Genes: nadD (ATW55_05725, A0A117SYR9), nadD (B2M26_01550, A0A1V4EWX6)
  nicotinate beta-D-ribonucleotide + ATP + H(+) = deamido-NAD(+) + diphosphate [RHEA:22860]

Sub-pathway: NAD(+) from deamido-NAD(+) (ammonia route)
Step 1 of 1: NAD(+) synthase (EC 6.3.1.5). Genes: nadE (ATW55_10600, A0A101XNW0), nadE (B2M26_10145, A0A162RY61)
  deamido-NAD(+) + NH4(+) + ATP = AMP + diphosphate + NAD(+) + H(+) [RHEA:21188]
